Organism: Thermostaphylospora chromogena. Proteins placed by automatic annotation (unreviewed entries).

Sub-pathway: UDP from UMP (UMPK route)
Step 1 of 1: UMP kinase (EC 2.7.4.22). Genes: pyrH (SAMN04489764_2875, A0A1H1FAS8)
  UMP + ATP = UDP + ADP [RHEA:24400]

Sub-pathway: CTP from UDP
Step 2 of 2: CTP synthase (glutamine hydrolyzing) (EC 6.3.4.2). Genes: pyrG (SAMN04489764_3566, A0A1H1GG37)
  UTP + L-glutamine + ATP + H2O = CTP + L-glutamate + ADP + phosphate + 2 H(+) [RHEA:26426]
  L-glutamine + H2O = L-glutamate + NH4(+) [RHEA:15889]
  UTP + NH4(+) + ATP = CTP + ADP + phosphate + 2 H(+) [RHEA:16597]

Pathway: CTP biosynthesis via de novo pathway (pyrimidine metabolism) in Thermostaphylospora chromogena.
